Organism: Actinopolyspora mzabensis. Proteins placed by automatic annotation (unreviewed entries).

Sub-pathway: NH(3) and pyruvate from L-alanine
Step 1 of 1: alanine dehydrogenase (EC 1.4.1.1). Genes: SAMN04487820_11093 (A0A1G9DH56)
  L-alanine + NAD(+) + H2O = pyruvate + NH4(+) + NADH + H(+) [RHEA:18405]

Pathway: L-alanine degradation via dehydrogenase pathway (amino-acid degradation) in Actinopolyspora mzabensis.
